MapMan bin: Protein homeostasis > proteolysis > serine-type peptidase activities > chloroplast Clp-type protease complex
Species: Dioscorea dumetorum
Database: MapMan bin assignment (PLAZA 5.0)
Identifier: 19.4.2.9
Parent bin: Protein homeostasis > proteolysis > serine-type peptidase activities
Child terms with annotated genes: Protein homeostasis > proteolysis > serine-type peptidase activities > chloroplast Clp-type protease complex > proteolytic core component ClpP1/3-6 (5); Protein homeostasis > proteolysis > serine-type peptidase activities > chloroplast Clp-type protease complex > non-proteolytic core component ClpR (3); Protein homeostasis > proteolysis > serine-type peptidase activities > chloroplast Clp-type protease complex > plant-specific stabilizing component ClpT (2); Protein homeostasis > proteolysis > serine-type peptidase activities > chloroplast Clp-type protease complex > chaperone component ClpC (3); Protein homeostasis > proteolysis > serine-type peptidase activities > chloroplast Clp-type protease complex > chaperone component ClpD (2); Protein homeostasis > proteolysis > serine-type peptidase activities > chloroplast Clp-type protease complex > adaptor component ClpS (2); Protein homeostasis > proteolysis > serine-type peptidase activities > chloroplast Clp-type protease complex > adaptor component ClpF (2)

Protein homeostasis > proteolysis > serine-type peptidase activities > chloroplast Clp-type protease complex > proteolytic core component ClpP1/3-6 (5):
- DDU144G0007
- DDU250G0004
- DDU407G0275
- DDU526G0150
- DDU613G0756

Protein homeostasis > proteolysis > serine-type peptidase activities > chloroplast Clp-type protease complex > non-proteolytic core component ClpR (3):
DDU556G1266 DDU256G0273 DDU681G0118

Protein homeostasis > proteolysis > serine-type peptidase activities > chloroplast Clp-type protease complex > plant-specific stabilizing component ClpT (2):
DDU009G0051 DDU256G0479

Protein homeostasis > proteolysis > serine-type peptidase activities > chloroplast Clp-type protease complex > chaperone component ClpC (3):
- DDU049G0166
- DDU606G0109
- DDU609G0007

Protein homeostasis > proteolysis > serine-type peptidase activities > chloroplast Clp-type protease complex > chaperone component ClpD (2):
- DDU362G0010
- DDU049G0392

Protein homeostasis > proteolysis > serine-type peptidase activities > chloroplast Clp-type protease complex > adaptor component ClpS (2):
DDU412G0010 DDU440G0107

Protein homeostasis > proteolysis > serine-type peptidase activities > chloroplast Clp-type protease complex > adaptor component ClpF (2):
- DDU095G0011
- DDU565G0254
